A KEGG organism pathway
Organism: Sphaerospermopsis torques-reginae (Prokaryotes > Bacteria > Cyanobacteriota > Sphaerospermopsis)
Genes are placed on KEGG's reference pathway by orthology. The organism may not use every step.
Only part of this genome's gene assignments is listed here.

[Genes]
  ppk1 (K2F26_08085): polyphosphate kinase 1 [K00937; EC 2.7.4.1]
  K2F26_18620: polyribonucleotide nucleotidyltransferase [K00962; EC 2.7.7.8]
  eno (K2F26_18510): phosphopyruvate hydratase [K01689; EC 4.2.1.11]
  K2F26_05835: ATP-dependent DNA helicase [K03654; EC 5.6.2.4]
  recQ (K2F26_15545): DNA helicase RecQ [K03654; EC 5.6.2.4]
  K2F26_00155: hypothetical protein [K03666]
  dnaK (K2F26_00365): molecular chaperone DnaK [K04043]
  dnaK (K2F26_00920): molecular chaperone DnaK [K04043]
  dnaK (K2F26_24285): molecular chaperone DnaK [K04043]
  groL (K2F26_15095): chaperonin GroEL [K04077; EC 5.6.1.7]
  groL (K2F26_22535): chaperonin GroEL [K04077; EC 5.6.1.7]
  K2F26_14365: DEAD/DEAH box helicase [K05592; EC 5.6.2.7]
  K2F26_08445: Rne/Rng family ribonuclease [K08300; EC 3.1.26.12]
  K2F26_22070: ribonuclease R [K12573; EC 3.1.13.1]

Name of this pathway: RNA degradation - Sphaerospermopsis torques-reginae
KEGG pathway stoq03018
Class: Genetic Information Processing > Folding, sorting and degradation
